# C5-Branched dibasic acid metabolism - Puribacter membranae HTMS3
KEGG pathway pmem00660
Organism: Puribacter membranae HTMS3
The steps and any description are KEGG's general ones. This genome's genes are matched to them by orthology.
Only part of this genome's gene assignments is listed here.
Class: Metabolism > Carbohydrate metabolism

[Reactions]
  Itaconate <=> Itaconyl-CoA. ATP + Itaconate + CoA <=> ADP + Orthophosphate + Itaconyl-CoA (R02404, EC 6.2.1.5). Catalysed by succinyl-CoA synthetase alpha subunit: sucD (HTMS3_16690).
